Menaquinone biosynthesis in Christiangramia aestuarii

Class: Quinol/quinone metabolism. Proteins placed by automatic annotation (unreviewed entries).

Sub-pathway: menaquinol from 1,4-dihydroxy-2-naphthoate
Step 1 of 2: 1,4-dihydroxy-2-naphthoate polyprenyltransferase (EC 2.5.1.74). Genes: menA (FLP08_01950, A0A7M3SXJ9)
  an all-trans-polyprenyl diphosphate + 1,4-dihydroxy-2-naphthoate + H(+) = a 2-demethylmenaquinol + CO2 + diphosphate [RHEA:26478]
Step 2 of 2: demethylmenaquinone methyltransferase (EC 2.1.1.163). Genes: ubiE (FLP08_05010, A0A7K1LM77)
  a 2-demethylmenaquinol + S-adenosyl-L-methionine = a menaquinol + S-adenosyl-L-homocysteine + H(+) [RHEA:42640]

Not placed at a step:
Member: 2-succinyl-5-enolpyruvyl-6-hydroxy-3-cyclohexene-1-carboxylic-acid synthase (EC 2.2.1.9). Genes: menD (FLP08_00890, A0A7M3SWY8)
  isochorismate + 2-oxoglutarate + H(+) = 5-enolpyruvoyl-6-hydroxy-2-succinyl-cyclohex-3-ene-1-carboxylate + CO2 [RHEA:25593]
Member: 1,4-dihydroxy-2-naphthoyl-CoA synthase (EC 4.1.3.36). Genes: menB (FLP08_00855, A0A7M3SWY1)
  2-succinylbenzoyl-CoA + H(+) = 1,4-dihydroxy-2-naphthoyl-CoA + H2O [RHEA:26562]
